# RNA processing > RNA homeostasis > mRNA stress granule formation > regulatory protein (UBA1/2) of UBP1 activity

Organism: Solanum lycopersicum
Source: MapMan bin assignment (MapMan store resource 539)

Genes assigned to this bin (4):
Solyc10g081330, Solyc01g008970, Solyc12g014210, LOC101261559

Identifier: 16.4.9.4
Parent bin: RNA processing > RNA homeostasis > mRNA stress granule formation
